Organism: Spirodela polyrhiza
Source: MapMan bin assignment (MapMan store resource 545)

Genes assigned to this bin (1):
- spipo3g0087000

MapMan bin: Protein biosynthesis > aminoacyl-tRNA synthetase activities > glutamyl-tRNA-dependent amidotransferase complex > component GatC
Identifier: 17.2.8.3
Parent bin: Protein biosynthesis > aminoacyl-tRNA synthetase activities > glutamyl-tRNA-dependent amidotransferase complex
